Bile acid biosynthesis in Collichthys lucidus

Class: Lipid metabolism. Proteins placed by automatic annotation (unreviewed entries).

Other members. Genes: D9C73_013308 (A0A4U5UYM1)
